Organism: Pseudomonas fluvialis. Proteins placed by automatic annotation (unreviewed entries).

Member: apolipoprotein N-acyltransferase (EC 2.3.1.269). Genes: lnt (HNP49_002463, A0A7X0BVK5)
  N-terminal S-1,2-diacyl-sn-glyceryl-L-cysteinyl-[lipoprotein] + a glycerophospholipid = N-acyl-S-1,2-diacyl-sn-glyceryl-L-cysteinyl-[lipoprotein] + a 2-acyl-sn-glycero-3-phospholipid + H(+) [RHEA:48228]

Pathway: lipoprotein biosynthesis (N-acyl transfer) (protein modification) in Pseudomonas fluvialis.
